One subsystem of EMBL GEMs Ruegeria atlantica CECT 4292, a genome-scale metabolic model of Ruegeria atlantica CECT 4292: 3 reactions and 6 genes.
The model file names no subsystems; reactions are grouped by the subsystem or pathway that their identifiers have in BiGG, VMH, KEGG or MetaCyc, so a group may be only a fragment of its pathway.

1. Choline dehydrogenase, EC 1.1.1.1
   Choline + NAD+ => Betaine aldehyde + H+ + NADH  (cytosol)
   Genes: RUA4292_RS05550 [WP_058276700_1] or betA [WP_058276830_1] or sauS [WP_058279390_1]

2. D amino acid oxidase, EC 1.4.3.3
   D-Alanine + H2O + O2 => Hydrogen peroxide + Ammonium + Pyruvate  (cytosol)
   Genes: WP_082637238.1

3. G glutamyltransferase, EC 2.3.2.2
   L-Alanine + Reduced glutathione => Cys-Gly + 5 L Glutamyl L alanine  (cytosol)
   Genes: ggt [WP_058276042_1] and RUA4292_RS23240 [WP_058279760_1]

Subsystem: Other Amino Acid Metabolism